Pyridoxal 5'-phosphate biosynthesis in Bifidobacterium ruminantium

Class: Cofactor biosynthesis. Proteins placed by automatic annotation (unreviewed entries).

Member: pyridoxal 5'-phosphate synthase (glutamine hydrolyzing) (EC 4.3.3.6). Genes: pdxS (BRUM_1395, A0A087CRQ8)
  aldehydo-D-ribose 5-phosphate + D-glyceraldehyde 3-phosphate + L-glutamine = pyridoxal 5'-phosphate + L-glutamate + phosphate + 3 H2O + H(+) [RHEA:31507]
Member: pyridoxal 5'-phosphate synthase (glutamine hydrolyzing) (EC 4.3.3.6); glutaminase (EC 3.5.1.2). Genes: pdxT (BRUM_1394, A0A087CRQ7)
  aldehydo-D-ribose 5-phosphate + D-glyceraldehyde 3-phosphate + L-glutamine = pyridoxal 5'-phosphate + L-glutamate + phosphate + 3 H2O + H(+) [RHEA:31507]
  L-glutamine + H2O = L-glutamate + NH4(+) [RHEA:15889]
